# acetylcholine metabolic pathway

Organism: Canis lupus familiaris
Source: Rat Genome Database Pathway Ontology annotations
Evidence codes: ISO sequence orthology

Those metabolic reactions involved in the synthesis, utilization and/or degradation of acetylcholine - an ester of choline and acetic acid that acts as a neurotransmitter in both the peripheral nervous system and the central nervous system.

Genes annotated directly (2):
- ACHE (acetylcholinesterase): ISO PMID:126256; ISO PMID:4008917; ISO PMID:6854006
- CHAT (choline O-acetyltransferase): ISO PMID:126256; ISO PMID:4008917; ISO PMID:6854006

Identifier: PW:0000408
Parent terms: is a choline metabolic pathway; is a amine neurotransmitter metabolic pathway
